Pyridoxal 5'-phosphate salvage in Coleophoma crateriformis

Class: Cofactor metabolism. Proteins placed by automatic annotation (unreviewed entries).

Sub-pathway: pyridoxal 5'-phosphate from pyridoxine 5'-phosphate
Step 1 of 1: pyridoxal 5'-phosphate synthase (EC 1.4.3.5). Genes: BP5796_05646 (A0A3D8S3W1)
  pyridoxine 5'-phosphate + O2 = pyridoxal 5'-phosphate + H2O2 [RHEA:15149]
  pyridoxamine 5'-phosphate + O2 + H2O = pyridoxal 5'-phosphate + H2O2 + NH4(+) [RHEA:15817]
